CTP biosynthesis via salvage pathway in Flexilinea flocculi

Class: Pyrimidine metabolism. Proteins placed by automatic annotation (unreviewed entries).

Sub-pathway: CTP from cytidine
Step 1 of 3: uridine/cytidine kinase (EC 2.7.1.48). Genes: udk (ATC1_12200, A0A0K8PAK2)
  cytidine + ATP = CMP + ADP + H(+) [RHEA:24674]
  uridine + ATP = UMP + ADP + H(+) [RHEA:16825]
